Organism: Lactobacillus porci. Proteins placed by automatic annotation (unreviewed entries).

Sub-pathway: sn-glycerol 3-phosphate from glycerol
Step 1 of 1: glycerol kinase (EC 2.7.1.30). Genes: glpK (FYJ62_08595, A0A6A8MFT3)
  glycerol + ATP = sn-glycerol 3-phosphate + ADP + H(+) [RHEA:21644]

Pathway: glycerol degradation via glycerol kinase pathway (polyol metabolism) in Lactobacillus porci.
